# Pinene, camphor and geraniol degradation - Limnochorda pilosa
KEGG pathway lpil00907
Organism: Limnochorda pilosa (Prokaryotes > Bacteria > other Bacillota > Limnochorda)
Genes are placed on KEGG's reference pathway by orthology. The organism may not use every step.
Class: Metabolism > Metabolism of terpenoids and polyketides

## Reactions
7-Methyl-3-oxo-6-octenoyl-CoA => 5-Methylhex-4-enoyl-CoA. 7-Methyl-3-oxo-6-octenoyl-CoA + CoA <=> 5-Methylhex-4-enoyl-CoA + Acetyl-CoA (R08091, EC 2.3.1.16). Catalysed by acetyl-CoA acyltransferase: LIP_0224.
5-Methyl-3-oxo-4-hexenoyl-CoA => 3-Methylcrotonyl-CoA. 5-Methyl-3-oxo-4-hexenoyl-CoA + CoA <=> 3-Methylcrotonyl-CoA + Acetyl-CoA (R08095, EC 2.3.1.16). Catalysed by acetyl-CoA acyltransferase: LIP_0224.
Links (R)-(+)-Citronellal and Citronellate. (R)-(+)-Citronellal + NAD+ + H2O <=> Citronellate + NADH + H+ (R08087, EC 1.2.1.-). Catalysed by citronellol/citronellal dehydrogenase: LIP_0324.
Links (S)-(-)-Citronellal and Citronellate. (S)-(-)-Citronellal + NAD+ + H2O <=> Citronellate + NADH + H+ (R08096, EC 1.2.1.-). Catalysed by citronellol/citronellal dehydrogenase: LIP_0324.
Links beta-Citronellol and (R)-(+)-Citronellal. beta-Citronellol + NAD+ <=> (R)-(+)-Citronellal + NADH + H+ (R10125, EC 1.1.1.-). Catalysed by citronellol/citronellal dehydrogenase: LIP_0324.
Links (-)-Citronellol and (S)-(-)-Citronellal. (-)-Citronellol + NAD+ <=> (S)-(-)-Citronellal + NADH + H+ (R10126, EC 1.1.1.-). Catalysed by citronellol/citronellal dehydrogenase: LIP_0324.
